L-histidine biosynthesis in Legionella wadsworthii

Class: Amino-acid biosynthesis. Proteins placed by automatic annotation (unreviewed entries).

Sub-pathway: L-histidine from 5-phospho-alpha-D-ribose 1-diphosphate
Step 1 of 9: ATP phosphoribosyltransferase (EC 2.4.2.17). Genes: hisG (NCTC11532_01743, A0A378LRK4)
  1-(5-phospho-beta-D-ribosyl)-ATP + diphosphate = 5-phospho-alpha-D-ribose 1-diphosphate + ATP [RHEA:18473]
Step 3 of 9: phosphoribosyl-AMP cyclohydrolase (EC 3.5.4.19); phosphoribosyl-ATP diphosphatase (EC 3.6.1.31). Genes: hisI (NCTC11532_01750, A0A378LS06)
  1-(5-phospho-beta-D-ribosyl)-5'-AMP + H2O = 1-(5-phospho-beta-D-ribosyl)-5-[(5-phospho-beta-D-ribosylamino)methylideneamino]imidazole-4-carboxamide [RHEA:20049]
  1-(5-phospho-beta-D-ribosyl)-ATP + H2O = 1-(5-phospho-beta-D-ribosyl)-5'-AMP + diphosphate + H(+) [RHEA:22828]
Step 4 of 9: 1-(5-phosphoribosyl)-5-[(5-phosphoribosylamino)methylideneamino]imidazole-4-carboxamide isomerase (EC 5.3.1.16). Genes: hisA (NCTC11532_01748, A0A378LZR8)
  1-(5-phospho-beta-D-ribosyl)-5-[(5-phospho-beta-D-ribosylamino)methylideneamino]imidazole-4-carboxamide = 5-[(5-phospho-1-deoxy-D-ribulos-1-ylimino)methylamino]-1-(5-phospho-beta-D-ribosyl)imidazole-4-carboxamide [RHEA:15469]
Step 5 of 9: imidazole glycerol-phosphate synthase (EC 4.3.2.10). Genes: hisF (NCTC11532_01749, A0A378LUQ2)
  5-[(5-phospho-1-deoxy-D-ribulos-1-ylimino)methylamino]-1-(5-phospho-beta-D-ribosyl)imidazole-4-carboxamide + L-glutamine = D-erythro-1-(imidazol-4-yl)glycerol 3-phosphate + 5-amino-1-(5-phospho-beta-D-ribosyl)imidazole-4-carboxamide + L-glutamate + H(+) [RHEA:24793]
Step 5 of 9: imidazole glycerol-phosphate synthase (EC 4.3.2.10); glutaminase (EC 3.5.1.2). Genes: hisH (NCTC11532_01747, A0A378LT79)
  5-[(5-phospho-1-deoxy-D-ribulos-1-ylimino)methylamino]-1-(5-phospho-beta-D-ribosyl)imidazole-4-carboxamide + L-glutamine = D-erythro-1-(imidazol-4-yl)glycerol 3-phosphate + 5-amino-1-(5-phospho-beta-D-ribosyl)imidazole-4-carboxamide + L-glutamate + H(+) [RHEA:24793]
  L-glutamine + H2O = L-glutamate + NH4(+) [RHEA:15889]
Step 6 of 9: imidazoleglycerol-phosphate dehydratase (EC 4.2.1.19); histidinol-phosphatase (EC 3.1.3.15). Genes: hisB (NCTC11532_01746, A0A378LUQ4)
  D-erythro-1-(imidazol-4-yl)glycerol 3-phosphate = 3-(imidazol-4-yl)-2-oxopropyl phosphate + H2O [RHEA:11040]
  L-histidinol phosphate + H2O = L-histidinol + phosphate [RHEA:14465]
Step 7 of 9: histidinol-phosphate transaminase (EC 2.6.1.9). Genes: hisC-2 (NCTC11532_01871, A0A378LSB6), hisC (NCTC11532_01745, A0A378LUP9)
  L-histidinol phosphate + 2-oxoglutarate = 3-(imidazol-4-yl)-2-oxopropyl phosphate + L-glutamate [RHEA:23744]
Step 9 of 9: histidinol dehydrogenase (EC 1.1.1.23). Genes: hisD (NCTC11532_01744, A0A378LS88)
  L-histidinol + 2 NAD(+) + H2O = L-histidine + 2 NADH + 3 H(+) [RHEA:20641]
